Valine, leucine and isoleucine degradation in Planococcus antarcticus DSM 14505
Subsystem of EMBL GEMs Planococcus antarcticus DSM 14505, a genome-scale metabolic model of Planococcus antarcticus DSM 14505. It holds 7 reactions and 9 genes.
The model file names no subsystems; reactions are grouped by the subsystem or pathway that their identifiers have in BiGG, VMH, KEGG or MetaCyc, so a group may be only a fragment of its pathway.

1. 3-hydroxyacyl-CoA dehydratase (3-hydroxyisobutyryl-CoA) (mitochondria), EC 4.2.1.17
   H2O + 2-Methylprop-2-enoyl-CoA -> (S)-3-Hydroxyisobutyryl-CoA  (cytosol)

2. 2 Methylprop 2 enoyl CoA  2 Methylbut 2 enoyl CoA, EC 4.2.1.17
   H2O + Trans-2-Methylbut-2-enoyl-CoA <-> (S)-3-Hydroxy-2-methylbutyryl-CoA  (cytosol)
   Genes: WP_006828437.1 or WP_006830981.1

3. 3 hydroxyacyl CoA dehydrogenase  2 Methylacetoacetyl CoA, EC 1.1.1.35
   NAD+ + (S)-3-Hydroxy-2-methylbutyryl-CoA <-> H+ + NADH + 2-Methyl-3-acetoacetyl-CoA  (cytosol)
   Genes: WP_065537110.1

4. 2-Methylacetyl-CoA thiolase, EC 2.3.1.9
   CoA + 2-Methyl-3-acetoacetyl-CoA -> Acetyl-CoA + Propanoyl-CoA  (cytosol)
   Genes: WP_006828492.1 or WP_006829801.1

5. 2-oxoisovalerate dehydrogenase (acylating; 4-methyl-2-oxopentaoate), EC 1.2.1.25
   4-Methyl-2-oxopentanoate + CoA + NAD+ -> CO2 + NADH + Isovaleryl-CoA  (cytosol)
   Genes: WP_006830423.1 and WP_006830424.1 and WP_006830425.1 and WP_006831454.1

6. 2-oxoisovalerate dehydrogenase (acylating; 3-methyl-2-oxobutanoate), EC 1.2.1.25
   3-Methyl-2-oxobutanoate + CoA + NAD+ -> CO2 + NADH + Isobutyryl-CoA  (cytosol)
   Genes: WP_006830423.1 and WP_006830424.1 and WP_006830425.1 and WP_006831454.1

7. 2-oxoisovalerate dehydrogenase (acylating; 3-methyl-2-oxopentanoate), EC 1.2.1.25
   (S)-3-Methyl-2-oxopentanoate + CoA + NAD+ -> CO2 + NADH + 2-Methylbutanoyl-CoA  (cytosol)
   Genes: WP_006830423.1 and WP_006830424.1 and WP_006830425.1 and WP_006831454.1